KBase model GCF_000153405.2: Biotin metabolism
Organism: Psychromonas sp. CNPT3
3 reactions and 3 genes.
The model file names no subsystems; reactions are grouped by the subsystem or pathway that their identifiers have in BiGG, VMH, KEGG or MetaCyc, so a group may be only a fragment of its pathway.

1. 6-Carboxyhexanoyl-CoA:L-alanine C-carboxyhexanoyltransferase (decarboxylating) (rxn02297_c0), EC 2.3.1.47
   L-Alanine + H+ + Pimeloyl-CoA -> CoA + CO2 + 8-Amino-7-oxononanoate  (cytosol)
   Genes: PCNPT3_RS06270
   KEGG R03210

2. S-Adenosyl-L-methionine:8-amino-7-oxononanoate aminotransferase (rxn02312_c0), EC 2.6.1.62
   S-Adenosyl-L-methionine + 8-Amino-7-oxononanoate <-> 7-8-Diaminononanoate + S-Adenosyl-4-methylthio-2-oxobutanoate  (cytosol)
   Genes: PCNPT3_RS06260
   KEGG R03231

3. 7,8-Diaminononanoate:carbon-dioxide cyclo-ligase (rxn02277_c0), EC 6.3.3.3
   ATP + CO2 + 7-8-Diaminononanoate -> ADP + Phosphate + 3 H+ + Dethiobiotin  (cytosol)
   Genes: PCNPT3_RS06280
   KEGG R03182